Adenosylcobalamin biosynthesis in Desulfovibrio fairfieldensis

Class: Cofactor biosynthesis. Proteins placed by automatic annotation (unreviewed entries).

Sub-pathway: cob(II)yrinate a,c-diamide from sirohydrochlorin (anaerobic route)
Step 6 of 10: cobalt-precorrin-5B (C(1))-methyltransferase (EC 2.1.1.195). Genes: cbiD (AXF13_11090, A0A109W4L7)
  Co-precorrin-5B + S-adenosyl-L-methionine = Co-precorrin-6A + S-adenosyl-L-homocysteine [RHEA:26285]

Sub-pathway: adenosylcobalamin from cob(II)yrinate a,c-diamide
Step 2 of 7: corrinoid adenosyltransferase (EC 2.5.1.17). Genes: AXF13_00775 (A0A0X8JHI6)
  2 cob(II)alamin + reduced [electron-transfer flavoprotein] + 2 ATP = 2 adenosylcob(III)alamin + 2 triphosphate + oxidized [electron-transfer flavoprotein] + 3 H(+) [RHEA:28671]
  2 cob(II)yrinate a,c diamide + reduced [electron-transfer flavoprotein] + 2 ATP = 2 adenosylcob(III)yrinate a,c-diamide + 2 triphosphate + oxidized [electron-transfer flavoprotein] + 3 H(+) [RHEA:11528]
Step 5 of 7: adenosylcobinamide-phosphate guanylyltransferase (EC 2.7.7.62); adenosylcobinamide kinase (EC 2.7.1.156). Genes: AXF13_02575 (A0A0X8JIN8)
  adenosylcob(III)inamide phosphate + GTP + H(+) = adenosylcob(III)inamide-GDP + diphosphate [RHEA:22712]
  adenosylcob(III)inamide + GTP = adenosylcob(III)inamide phosphate + GDP + H(+) [RHEA:15765]
  adenosylcob(III)inamide + ATP = adenosylcob(III)inamide phosphate + ADP + H(+) [RHEA:15769]
Step 7 of 7: adenosylcobinamide-GDP ribazoletransferase (EC 2.7.8.26). Genes: cobS (AXF13_14830, A0A0X8JM65)
  alpha-ribazole 5'-phosphate + adenosylcob(III)inamide-GDP = adenosylcob(III)alamin 5'-phosphate + GMP + H(+) [RHEA:23560]
  alpha-ribazole + adenosylcob(III)inamide-GDP = adenosylcob(III)alamin + GMP + H(+) [RHEA:16049]

Not placed at a step:
Other members. Genes: AXF13_00515 (A0A0X8JHB2), AXF13_08840 (A0A0X8JK16), cobD (AXF13_11235, A0A0X8JKW5), AXF13_11095 (A0A0X8JL12), cobQ (AXF13_14530, A0A0X8JM22), AXF13_13785 (A0A0X8JMG6), cbiF (AXF13_11100, A0A109W4L8)
